Peptide metabolism in Lactobacillus dextrinicus DSM 20335
Subsystem of AGORA2 Lactobacillus dextrinicus DSM 20335, a genome-scale metabolic model of Lactobacillus dextrinicus DSM 20335, version 2.01. It holds 18 reactions and 2 genes.
Reactions are grouped by the subsystem they have in other AGORA2 strains.

- L-alanyl-L-aspartate + Water <=> L-alanine + L-aspartate in the cytoplasm. Hydrolysis of L-alanyl-L-aspartate (EC 3.4.11.23), encoded by FC84_RS01165 or FC84_RS01645. MetaNetX MNXR63966.
- L-alanyl-L-glutamine + Water <=> L-alanine + L-glutamine in the cytoplasm. Hydrolysis of L-alanyl-L-glutamine (EC 3.4.11.23), encoded by FC84_RS01165 or FC84_RS01645. MetaNetX MNXR63967.
- L-alanyl-L-glutamate + Water <=> L-alanine + L-glutamate in the cytoplasm. Hydrolysis of L-alanyl-L-glutamate (EC 3.4.11.23), encoded by FC84_RS01165 or FC84_RS01645. MetaNetX MNXR46338.
- L-alanylglycine + Water <=> L-alanine + Glycine in the cytoplasm. Hydrolysis of L-alanylglycine (EC 3.4.11.23), encoded by FC84_RS01165 or FC84_RS01645. MetaNetX MNXR63968.
- L-alanyl-L-histidine + Water <=> L-alanine + L-histidine in the cytoplasm. Hydrolysis of L-alanyl-L-histidine (EC 3.4.11.23), encoded by FC84_RS01165 or FC84_RS01645. MetaNetX MNXR63969.
- L-alanyl-L-leucine + Water <=> L-alanine + L-leucine in the cytoplasm. Hydrolysis of L-alanyl-L-leucine (EC 3.4.11.23), encoded by FC84_RS01165 or FC84_RS01645. MetaNetX MNXR14387.
- L-alanyl-L-threonine + Water <=> L-alanine + L-threonine in the cytoplasm. Hydrolysis of L-alanyl-L-threonine (EC 3.4.11.23), encoded by FC84_RS01165 or FC84_RS01645. MetaNetX MNXR80879.
- Water + L-methionyl-L-alanine <=> L-alanine + L-methionine in the cytoplasm. Hydrolysis of L-methionyl-L-alanine (EC 3.4.11.23), encoded by FC84_RS01165 or FC84_RS01645. MetaNetX MNXR80876.
- Glycyl-L-methionine + Water <=> Glycine + L-methionine in the cytoplasm. Hydrolysis of Glycyl-L-methionine (EC 3.4.11.23), encoded by FC84_RS01165 or FC84_RS01645. MetaNetX MNXR63965.
- Glycyl-L-asparagine + Water <=> L-asparagine + Glycine in the cytoplasm. Hydrolysis of Glycyl-L-asparagine (EC 3.4.11.23), encoded by FC84_RS01165 or FC84_RS01645. MetaNetX MNXR63971.
- Glycyl-L-aspartate + Water <=> L-aspartate + Glycine in the cytoplasm. Hydrolysis of Glycyl-L-aspartate (EC 3.4.11.23), encoded by FC84_RS01165 or FC84_RS01645. MetaNetX MNXR63975.
- Glycyl-L-glutamine + Water <=> L-glutamine + Glycine in the cytoplasm. Hydrolysis of Glycyl-L-glutamine (EC 3.4.11.23), encoded by FC84_RS01165 or FC84_RS01645. MetaNetX MNXR63972.
- Glycyl-L-glutamate + Water <=> L-glutamate + Glycine in the cytoplasm. Hydrolysis of Glycyl-L-glutamate (EC 3.4.11.23), encoded by FC84_RS01165 or FC84_RS01645. MetaNetX MNXR63973.
- Glycylleucine + Water <=> Glycine + L-leucine in the cytoplasm. Hydrolysis of Glycylleucine (EC 3.4.11.2), encoded by FC84_RS01165 or FC84_RS01645. MetaNetX MNXR100349.
- Glycylphenylalanine + Water <=> Glycine + L-phenylalanine in the cytoplasm. Hydrolysis of Glycylphenylalanine (EC 3.4.11.2), encoded by FC84_RS01165 or FC84_RS01645. MetaNetX MNXR100357.
- Glycylproline + Water <=> Glycine + L-proline in the cytoplasm. Hydrolysis of Prolylglycine (EC 3.4.13.18), encoded by FC84_RS01165 or FC84_RS01645. MetaNetX MNXR100360.
- Glycyl-L-tyrosine + Water <=> Glycine + L-tyrosine in the cytoplasm. Hydrolysis of Glycyl-L-tyrosine (EC 3.4.11.23), encoded by FC84_RS01165 or FC84_RS01645. MetaNetX MNXR29607.
- Gly-Cys + Water => L-cysteine + Glycine in the cytoplasm. Gly-Cys aminopeptidase, encoded by FC84_RS01165 or FC84_RS01645. MetaNetX MNXR29604.